Protein modification > acetylation > NatA/NatE N-terminal acetylase complexes > NatA catalytic component NAA10
Spirodela polyrhiza, MapMan bin assignment (MapMan store resource 545)

Identifier: 18.2.1.1
Parent bin: Protein modification > acetylation > NatA/NatE N-terminal acetylase complexes

Genes assigned to this bin (1):
- spipo16g0051700
